# Alanine, aspartate and glutamate metabolism - Streptococcus equinus
KEGG pathway seqi00250
Organism: Streptococcus equinus (Prokaryotes > Bacteria > Bacilli > Streptococcus)
The steps and any description are KEGG's general ones. This genome's genes are matched to them by orthology.
Only part of this genome's gene assignments is listed here.
Class: Metabolism > Amino acid metabolism

Reactions
L-Glutamate <=> Ammonia + 2-Oxoglutarate. L-Glutamate + NADP+ + H2O <=> 2-Oxoglutarate + Ammonia + NADPH + H+ (R00248, EC 1.4.1.4). Catalysed by glutamate dehydrogenase (NADP+): A6J79_05005.
L-Glutamate => L-Glutamine. ATP + L-Glutamate + Ammonia <=> ADP + Orthophosphate + L-Glutamine (R00253, EC 6.3.1.2). Catalysed by glutamine synthetase: glnA (A6J79_01720).
L-Glutamine => Ammonia + L-Glutamate. L-Glutamine + H2O <=> L-Glutamate + Ammonia (R00256, EC 6.3.5.5). Catalysed by carbamoyl-phosphate synthase large subunit: A6J79_05560; carbamoyl-phosphate synthase small subunit: A6J79_05555.
L-Glutamine => Carbamoyl phosphate. 2 ATP + L-Glutamine + HCO3- + H2O <=> 2 ADP + Orthophosphate + L-Glutamate + Carbamoyl phosphate (R00575, EC 6.3.5.5). Catalysed by carbamoyl-phosphate synthase large subunit: A6J79_05560; carbamoyl-phosphate synthase small subunit: A6J79_05555.
2-Oxoglutaramate => 2-Oxoglutarate. 2-Oxoglutaramate + H2O <=> 2-Oxoglutarate + Ammonia (R00269, EC 3.5.1.3). Catalysed by omega-amidase: A6J79_05200.
L-Glutamine => D-Glucosamine 6-phosphate. L-Glutamine + D-Fructose 6-phosphate <=> L-Glutamate + D-Glucosamine 6-phosphate (R00768, EC 2.6.1.16). Catalysed by glutamine---fructose-6-phosphate transaminase (isomerizing): glmS (A6J79_08670).
L-Glutamine => 5-Phosphoribosylamine. 5-Phosphoribosylamine + Diphosphate + L-Glutamate <=> L-Glutamine + 5-Phospho-alpha-D-ribose 1-diphosphate + H2O (R01072, EC 2.4.2.14). Catalysed by amidophosphoribosyltransferase: A6J79_03135.
L-Alanine <=> Pyruvate. L-Alanine + 2-Oxoglutarate <=> Pyruvate + L-Glutamate (R00258, EC 2.6.1.2). Catalysed by alanine-synthesizing transaminase: A6J79_00970.
Pyruvate => L-Alanine. L-Alanine + NAD+ + H2O <=> Pyruvate + Ammonia + NADH + H+ (R00396, EC 1.4.1.1). Catalysed by alanine dehydrogenase: ald (A6J79_05715).
2-Oxosuccinamate => Oxaloacetate. 2-Oxosuccinamate + H2O <=> Oxaloacetate + Ammonia (R00348, EC 3.5.1.3). Catalysed by omega-amidase: A6J79_05200.
L-Aspartate => L-Asparagine. ATP + L-Aspartate + Ammonia <=> AMP + Diphosphate + L-Asparagine (R00483, EC 6.3.1.1). Catalysed by aspartate--ammonia ligase: A6J79_04805.
L-Asparagine => L-Aspartate. L-Asparagine + H2O <=> L-Aspartate + Ammonia (R00485, EC 3.5.1.1). Catalysed by L-asparaginase: A6J79_01425.
L-Asparagine => 2-Oxosuccinamate. L-Asparagine + 2-Oxo acid <=> 2-Oxosuccinamate + L-Amino acid (R01346, EC 2.6.1.14). Catalysed by asparagine---oxo-acid transaminase: A6J79_08775.
L-Aspartate => N6-(1,2-Dicarboxyethyl)-AMP. GTP + IMP + L-Aspartate <=> GDP + Orthophosphate + N6-(1,2-Dicarboxyethyl)-AMP (R01135, EC 6.3.4.4). Catalysed by adenylosuccinate synthase: A6J79_02535.
N6-(1,2-Dicarboxyethyl)-AMP => Fumarate. N6-(1,2-Dicarboxyethyl)-AMP <=> Fumarate + AMP (R01083, EC 4.3.2.2). Catalysed by adenylosuccinate lyase: A6J79_03205.
L-Aspartate => N-Carbamoyl-L-aspartate. Carbamoyl phosphate + L-Aspartate <=> Orthophosphate + N-Carbamoyl-L-aspartate (R01397, EC 2.1.3.2). Catalysed by aspartate carbamoyltransferase catalytic subunit: A6J79_05550.
L-Aspartate => N-(L-Arginino)succinate. ATP + L-Citrulline + L-Aspartate <=> AMP + Diphosphate + N-(L-Arginino)succinate (R01954, EC 6.3.4.5). Catalysed by argininosuccinate synthase: A6J79_01970.
N-(L-Arginino)succinate => Fumarate. N-(L-Arginino)succinate <=> Fumarate + L-Arginine (R01086, EC 4.3.2.1). Catalysed by argininosuccinate lyase: argH (A6J79_01965).
